Pathway: Terpenoid backbone biosynthesis - Vulcanisaeta distributa
KEGG pathway vdi00900
Organism: Vulcanisaeta distributa (Prokaryotes > Archaea > Thermoproteota > Vulcanisaeta)
Derived from the reference map by orthology, which does not show that the pathway is active here.
Class: Metabolism > Metabolism of terpenoids and polyketides

## C5 isoprenoid biosynthesis, mevalonate pathway, archaea (module M00849, complete in this genome)
1. Acetyl-CoA <=> Acetoacetyl-CoA. 2 Acetyl-CoA <=> CoA + Acetoacetyl-CoA (R00238, EC 2.3.1.9). Catalysed by acetyl-CoA C-acetyltransferase: Vdis_0257, Vdis_1667, Vdis_0552, Vdis_0553, Vdis_1966, Vdis_1768.
2. Acetoacetyl-CoA + Acetyl-CoA => (S)-3-Hydroxy-3-methylglutaryl-CoA. (S)-3-Hydroxy-3-methylglutaryl-CoA + CoA <=> Acetyl-CoA + H2O + Acetoacetyl-CoA (R01978, EC 2.3.3.10). Catalysed by hydroxymethylglutaryl-CoA synthase: Vdis_2011.
3. (S)-3-Hydroxy-3-methylglutaryl-CoA => (R)-Mevalonate. (R)-Mevalonate + CoA + 2 NADP+ <=> (S)-3-Hydroxy-3-methylglutaryl-CoA + 2 NADPH + 2 H+ (R02082, EC 1.1.1.34). Catalysed by hydroxymethylglutaryl-CoA reductase (NADPH): Vdis_1666.
4. (R)-Mevalonate => (R)-5-Phosphomevalonate. ATP + (R)-Mevalonate <=> ADP + (R)-5-Phosphomevalonate (R02245, EC 2.7.1.36). Catalysed by mevalonate kinase: Vdis_2290.
5. (R)-5-Phosphomevalonate => trans-Anhydromevalonate 5-phosphate. (R)-5-Phosphomevalonate <=> trans-Anhydromevalonate 5-phosphate + H2O (R12894, EC 4.2.1.182). Catalysed by phosphomecalonate degydratase small subunit: Vdis_2182; phosphomecalonate degydratase large subunit: Vdis_1832.
6. trans-Anhydromevalonate 5-phosphate => Isopentenyl phosphate. trans-Anhydromevalonate 5-phosphate <=> Isopentenyl phosphate + CO2 (R12895, EC 4.1.1.126). Catalysed by flavin prenyltransferase: Vdis_0046; anhydromevalonate phosphate decarboxylase: Vdis_2362.
7. From the product of step 3: (R)-Mevalonate => (R)-Mevalonate 3-phosphate. Reaction R10779. No gene is listed for this step.
8. (R)-Mevalonate 3-phosphate => (R)-Mevalonate 3,5-bisphosphate. Reaction R10780. No gene is listed for this step.
9. (R)-Mevalonate 3,5-bisphosphate => Isopentenyl phosphate. Reaction R10781. No gene is listed for this step.
10. Isopentenyl phosphate => Isopentenyl diphosphate. ATP + Isopentenyl phosphate <=> ADP + Isopentenyl diphosphate (R10093, EC 2.7.4.26). Catalysed by isopentenyl phosphate kinase: Vdis_1766.
11. Isopentenyl diphosphate <=> Dimethylallyl diphosphate (R01123, EC 5.3.3.2). Catalysed by isopentenyl-diphosphate Delta-isomerase: Vdis_1414.

## C10-C20 isoprenoid biosynthesis, bacteria (module M00364, complete in this genome)
1. Dimethylallyl diphosphate + Isopentenyl diphosphate => Geranyl diphosphate. Dimethylallyl diphosphate + Isopentenyl diphosphate <=> Diphosphate + Geranyl diphosphate (R01658, EC 2.5.1.1). Catalysed by geranylgeranyl diphosphate synthase, type I: Vdis_1767, Vdis_1716.
2. Geranyl diphosphate + Isopentenyl diphosphate => trans,trans-Farnesyl diphosphate. Geranyl diphosphate + Isopentenyl diphosphate <=> Diphosphate + trans,trans-Farnesyl diphosphate (R02003, EC 2.5.1.10). Catalysed by geranylgeranyl diphosphate synthase, type I: Vdis_1767, Vdis_1716.
3. trans,trans-Farnesyl diphosphate + Isopentenyl diphosphate => Geranylgeranyl diphosphate. trans,trans-Farnesyl diphosphate + Isopentenyl diphosphate <=> Diphosphate + Geranylgeranyl diphosphate (R02061, EC 2.5.1.29). Catalysed by geranylgeranyl diphosphate synthase, type I: Vdis_1767, Vdis_1716.

## Further reactions
  Geranylgeranyl diphosphate => tritrans,heptacis-Undecaprenyl diphosphate. Geranylgeranyl diphosphate + 7 Isopentenyl diphosphate <=> 7 Diphosphate + tritrans,heptacis-Undecaprenyl diphosphate (R09730, EC 2.5.1.89). Catalysed by tritrans,polycis-undecaprenyl-diphosphate synthase [geranylgeranyl-diphosphate specific]: Vdis_0938.

## Modules complete in this genome
  C10-C20 isoprenoid biosynthesis, bacteria (M00364)
  C10-C20 isoprenoid biosynthesis, archaea (M00365)
  C5 isoprenoid biosynthesis, mevalonate pathway, archaea (M00849)
